Pathway: Tyrosine metabolism - Gryllotalpicola protaetiae
KEGG pathway gry00350
Organism: Gryllotalpicola protaetiae (Prokaryotes > Bacteria > Actinomycetota > Gryllotalpicola)
The steps and any description are KEGG's general ones. This genome's genes are matched to them by orthology.
Only part of this genome's gene assignments is listed here.
Class: Metabolism > Amino acid metabolism

## Reactions
  3,4-Dihydroxyphenylethyleneglycol <=> 3,4-Dihydroxymandelaldehyde. 3,4-Dihydroxyphenylethyleneglycol + NAD+ <=> 3,4-Dihydroxymandelaldehyde + NADH + H+ (R04880, EC 1.1.1.1). Catalysed by S-(hydroxymethyl)glutathione dehydrogenase / alcohol dehydrogenase: D7I44_11550; alcohol dehydrogenase, propanol-preferring: adhP (D7I44_02745), D7I44_14755.
